MapMan bin: Protein modification > acetylation > N-terminal acetylase (NAA60)
Species: Secale cereale
Database: MapMan bin assignment (PLAZA 5.0)
Identifier: 18.2.7
Parent bin: Protein modification > acetylation

Genes assigned to this bin (3):
- GWHGASIY025172
- GWHGASIY033186
- GWHGASIY032841
